Valine, leucine and isoleucine degradation - Nicotiana sylvestris (wood tobacco)
KEGG pathway nsy00280
Organism: Nicotiana sylvestris (wood tobacco) (Eukaryotes > Plants > Eudicots > Nightshade family)
Derived from the reference map by orthology, which does not show that the pathway is active here.
Class: Metabolism > Amino acid metabolism

## Leucine degradation, leucine => acetoacetate + acetyl-CoA (module M00036, complete in this genome)
(1) L-Leucine <=> 4-Methyl-2-oxopentanoate. L-Leucine + 2-Oxoglutarate <=> 4-Methyl-2-oxopentanoate + L-Glutamate (R01090, EC 2.6.1.42). Catalysed by branched-chain amino acid aminotransferase: 104211981, 104214635, 104223526, 104226109, 104246287, 104246445, 104247520.
(2) 4-Methyl-2-oxopentanoate + Enzyme N6-(lipoyl)lysine => [Dihydrolipoyllysine-residue (2-methylpropanoyl)transferase] S-(3-methylbutanoyl)dihydrolipoyllysine. 4-Methyl-2-oxopentanoate + Thiamin diphosphate <=> 3-Methyl-1-hydroxybutyl-ThPP + CO2 (R07601, EC 1.2.4.4). Catalysed by 2-oxoisovalerate dehydrogenase E1 component subunit alpha: 104210097, 104213277, 104228283, 104246660; 2-oxoisovalerate dehydrogenase E1 component subunit beta: 104243639. Then: 3-Methyl-1-hydroxybutyl-ThPP + Enzyme N6-(lipoyl)lysine <=> [Dihydrolipoyllysine-residue (2-methylpropanoyl)transferase] S-(3-methylbutanoyl)dihydrolipoyllysine + Thiamin diphosphate (R07602, EC 1.2.4.4). Catalysed by 2-oxoisovalerate dehydrogenase E1 component subunit alpha: 104210097, 104213277, 104228283, 104246660; 2-oxoisovalerate dehydrogenase E1 component subunit beta: 104243639.
(3) [Dihydrolipoyllysine-residue (2-methylpropanoyl)transferase] S-(3-methylbutanoyl)dihydrolipoyllysine => 3-Methylbutanoyl-CoA + Enzyme N6-(dihydrolipoyl)lysine. 3-Methylbutanoyl-CoA + Enzyme N6-(dihydrolipoyl)lysine <=> CoA + [Dihydrolipoyllysine-residue (2-methylpropanoyl)transferase] S-(3-methylbutanoyl)dihydrolipoyllysine (R04097, EC 2.3.1.168). Catalysed by 2-oxoisovalerate dehydrogenase E2 component (dihydrolipoyl transacylase): 104217437.
(4) Enzyme N6-(dihydrolipoyl)lysine => Enzyme N6-(lipoyl)lysine. Enzyme N6-(dihydrolipoyl)lysine + NAD+ <=> Enzyme N6-(lipoyl)lysine + NADH + H+ (R07618, EC 1.8.1.4). Catalysed by dihydrolipoyl dehydrogenase: 104214154, 104223186, 104225038, 104240233, 104246152.
(5) From the product of step 3: 3-Methylbutanoyl-CoA => 3-Methylcrotonyl-CoA. 3-Methylbutanoyl-CoA + FAD <=> 3-Methylcrotonyl-CoA + FADH2 (R04095, EC 1.3.8.4, 1.3.8.7). Catalysed by acyl-CoA dehydrogenase: 104213400; isovaleryl-CoA dehydrogenase: 104224018, 104228910.
(6) 3-Methylcrotonyl-CoA => 3-Methylglutaconyl-CoA. ATP + 3-Methylcrotonyl-CoA + HCO3- <=> ADP + Orthophosphate + 3-Methylglutaconyl-CoA (R04138, EC 6.4.1.4). Catalysed by 3-methylcrotonyl-CoA carboxylase alpha subunit: 104216169; 3-methylcrotonyl-CoA carboxylase beta subunit: 104224193.
(7) 3-Methylglutaconyl-CoA <=> (S)-3-Hydroxy-3-methylglutaryl-CoA. (S)-3-Hydroxy-3-methylglutaryl-CoA <=> 3-Methylglutaconyl-CoA + H2O (R02085, EC 4.2.1.18). Catalysed by methylglutaconyl-CoA hydratase: 104243001.
(8) (S)-3-Hydroxy-3-methylglutaryl-CoA => Acetoacetate. (S)-3-Hydroxy-3-methylglutaryl-CoA <=> Acetyl-CoA + Acetoacetate (R01360, EC 4.1.3.4). Catalysed by hydroxymethylglutaryl-CoA lyase: 104212704, 104215748.

## Further reactions
* 3-Methyl-2-oxobutanoic acid + Thiamin diphosphate => 2-Methyl-1-hydroxypropyl-ThPP. 3-Methyl-2-oxobutanoic acid + Thiamin diphosphate <=> 2-Methyl-1-hydroxypropyl-ThPP + CO2 (R07599, EC 1.2.4.4). Catalysed by 2-oxoisovalerate dehydrogenase E1 component subunit alpha: 104210097, 104213277, 104228283, 104246660; 2-oxoisovalerate dehydrogenase E1 component subunit beta: 104243639.
* 2-Methyl-1-hydroxypropyl-ThPP + Enzyme N6-(lipoyl)lysine <=> [Dihydrolipoyllysine-residue (2-methylpropanoyl)transferase] S-(2-methylpropanoyl)dihydrolipoyllysine + Thiamin diphosphate (R07600, EC 1.2.4.4). Catalysed by 2-oxoisovalerate dehydrogenase E1 component subunit alpha: 104210097, 104213277, 104228283, 104246660; 2-oxoisovalerate dehydrogenase E1 component subunit beta: 104243639.
* (S)-3-Methyl-2-oxopentanoic acid + Thiamin diphosphate => 2-Methyl-1-hydroxybutyl-ThPP. (S)-3-Methyl-2-oxopentanoic acid + Thiamin diphosphate <=> 2-Methyl-1-hydroxybutyl-ThPP + CO2 (R07603, EC 1.2.4.4). Catalysed by 2-oxoisovalerate dehydrogenase E1 component subunit alpha: 104210097, 104213277, 104228283, 104246660; 2-oxoisovalerate dehydrogenase E1 component subunit beta: 104243639.
* Enzyme N6-(lipoyl)lysine + 2-Methyl-1-hydroxybutyl-ThPP => [Dihydrolipoyllysine-residue (2-methylpropanoyl)transferase] S-(2-methylbutanoyl)dihydrolipoyllysine + Thiamin diphosphate. 2-Methyl-1-hydroxybutyl-ThPP + Enzyme N6-(lipoyl)lysine <=> [Dihydrolipoyllysine-residue (2-methylpropanoyl)transferase] S-(2-methylbutanoyl)dihydrolipoyllysine + Thiamin diphosphate (R07604, EC 1.2.4.4). Catalysed by 2-oxoisovalerate dehydrogenase E1 component subunit alpha: 104210097, 104213277, 104228283, 104246660; 2-oxoisovalerate dehydrogenase E1 component subunit beta: 104243639.
* [Dihydrolipoyllysine-residue (2-methylpropanoyl)transferase] S-(2-methylbutanoyl)dihydrolipoyllysine => (S)-2-Methylbutanoyl-CoA + Enzyme N6-(dihydrolipoyl)lysine. (S)-2-Methylbutanoyl-CoA + Enzyme N6-(dihydrolipoyl)lysine <=> CoA + [Dihydrolipoyllysine-residue (2-methylpropanoyl)transferase] S-(2-methylbutanoyl)dihydrolipoyllysine (R03174, EC 2.3.1.168). Catalysed by 2-oxoisovalerate dehydrogenase E2 component (dihydrolipoyl transacylase): 104217437.
* (S)-2-Methylbutanoyl-CoA => 2-Methylbut-2-enoyl-CoA. (S)-2-Methylbutanoyl-CoA + Acceptor <=> 2-Methylbut-2-enoyl-CoA + Reduced acceptor (R03172, EC 1.3.8.7). Catalysed by acyl-CoA dehydrogenase: 104213400.
* 2-Methylbut-2-enoyl-CoA => (2S,3S)-3-Hydroxy-2-methylbutanoyl-CoA. (2S,3S)-3-Hydroxy-2-methylbutanoyl-CoA <=> 2-Methylbut-2-enoyl-CoA + H2O (R04204, EC 4.2.1.17). Catalysed by enoyl-CoA hydratase: 104216994.
* 2-Methylacetoacetyl-CoA => Propanoyl-CoA + Acetyl-CoA. Propanoyl-CoA + Acetyl-CoA <=> CoA + 2-Methylacetoacetyl-CoA (R00927, EC 2.3.1.16). Catalysed by acetyl-CoA acyltransferase 1: 104232816, 104242888.
* Acetyl-CoA <=> Acetoacetyl-CoA. 2 Acetyl-CoA <=> CoA + Acetoacetyl-CoA (R00238, EC 2.3.1.16, 2.3.1.9). Catalysed by acetyl-CoA C-acetyltransferase: 104212058, 104214082, 104235602; acetyl-CoA acyltransferase 1: 104232816, 104242888.
* Acetyl-CoA + Acetoacetyl-CoA => (S)-3-Hydroxy-3-methylglutaryl-CoA. (S)-3-Hydroxy-3-methylglutaryl-CoA + CoA <=> Acetyl-CoA + H2O + Acetoacetyl-CoA (R01978, EC 2.3.3.10). Catalysed by hydroxymethylglutaryl-CoA synthase: 104225983, 104246352, 104248444.
* [Dihydrolipoyllysine-residue (2-methylpropanoyl)transferase] S-(2-methylpropanoyl)dihydrolipoyllysine => 2-Methylpropanoyl-CoA + Enzyme N6-(dihydrolipoyl)lysine. 2-Methylpropanoyl-CoA + Enzyme N6-(dihydrolipoyl)lysine <=> CoA + [Dihydrolipoyllysine-residue (2-methylpropanoyl)transferase] S-(2-methylpropanoyl)dihydrolipoyllysine (R02662, EC 2.3.1.168). Catalysed by 2-oxoisovalerate dehydrogenase E2 component (dihydrolipoyl transacylase): 104217437.
* 2-Methylpropanoyl-CoA => 2-Methylprop-2-enoyl-CoA. 2-Methylpropanoyl-CoA + Acceptor <=> 2-Methylprop-2-enoyl-CoA + Reduced acceptor (R02661, EC 1.3.8.7). Catalysed by acyl-CoA dehydrogenase: 104213400.
* 2-Methylprop-2-enoyl-CoA => (S)-3-Hydroxyisobutyryl-CoA. 2-Methylprop-2-enoyl-CoA + H2O <=> (S)-3-Hydroxyisobutyryl-CoA (R04224, EC 4.2.1.17). Catalysed by enoyl-CoA hydratase: 104216994.
* (S)-3-Hydroxyisobutyryl-CoA => (S)-3-Hydroxyisobutyrate. (S)-3-Hydroxyisobutyryl-CoA + H2O <=> CoA + (S)-3-Hydroxyisobutyrate (R05064, EC 3.1.2.4). Catalysed by 3-hydroxyisobutyryl-CoA hydrolase: 104210770, 104215922, 104224080, 104234572, 104241158, 104241159, 104241580, 104243564, 104245917.
* (S)-3-Hydroxyisobutyrate <=> (S)-Methylmalonate semialdehyde. (S)-3-Hydroxyisobutyrate + NAD+ <=> (S)-Methylmalonate semialdehyde + NADH + H+ (R05066, EC 1.1.1.31). Catalysed by 3-hydroxyisobutyrate dehydrogenase: 104215683, 104233403; 3-hydroxyisobutyrate/3-hydroxypropionate dehydrogenase: 104211935.
* (S)-Methylmalonate semialdehyde => Methylmalonate. (S)-Methylmalonate semialdehyde + NAD+ + H2O <=> Methylmalonate + NADH + H+ (R03869, EC 1.2.1.3). Catalysed by aldehyde dehydrogenase (NAD+): 104212298, 104213866, 104214464, 104219448, 104230255, 104236370, 104237629; aldehyde dehydrogenase family 7 member A1: 104236891.
* Methylmalonate => (R)-Methylmalonyl-CoA. Methylmalonate + CoA + ATP <=> (R)-Methylmalonyl-CoA + AMP + Diphosphate (R03383, EC 6.2.1.-). Catalysed by malonyl-CoA/methylmalonyl-CoA synthetase: 104234782, 104246019.
* 3-Methylcrotonyl-CoA <=> 3-Hydroxyisovaleryl-CoA. 3-Hydroxyisovaleryl-CoA <=> 3-Methylcrotonyl-CoA + H2O (R04137, EC 4.2.1.17). Catalysed by enoyl-CoA hydratase: 104216994.
* L-Valine <=> 3-Methyl-2-oxobutanoic acid. L-Valine + 2-Oxoglutarate <=> 3-Methyl-2-oxobutanoic acid + L-Glutamate (R01214, EC 2.6.1.42). Catalysed by branched-chain amino acid aminotransferase: 104211981, 104214635, 104223526, 104226109, 104246287, 104246445, 104247520.
* (R)-3-Amino-2-methylpropanoate <=> 2-Methyl-3-oxopropanoate. (R)-3-Amino-2-methylpropanoate + Pyruvate <=> 2-Methyl-3-oxopropanoate + L-Alanine (R02050, EC 2.6.1.40). Catalysed by alanine-glyoxylate transaminase / (R)-3-amino-2-methylpropionate-pyruvate transaminase: 104228384, 104231272, 104246307.
* 2-Methyl-3-oxopropanoate => Propanoyl-CoA. 2-Methyl-3-oxopropanoate + CoA + NAD+ <=> Propanoyl-CoA + CO2 + NADH + H+ (R00922, EC 1.2.1.27). Catalysed by malonate-semialdehyde dehydrogenase (acetylating) / methylmalonate-semialdehyde dehydrogenase: 104230654.
* L-Isoleucine <=> (S)-3-Methyl-2-oxopentanoic acid. L-Isoleucine + 2-Oxoglutarate <=> (S)-3-Methyl-2-oxopentanoic acid + L-Glutamate (R02199, EC 2.6.1.42). Catalysed by branched-chain amino acid aminotransferase: 104211981, 104214635, 104223526, 104226109, 104246287, 104246445, 104247520.

## Modules complete in this genome
* Leucine degradation, leucine => acetoacetate + acetyl-CoA (M00036)
